Hexose metabolism in Paraglaciecola hydrolytica

Class: Carbohydrate metabolism. Proteins placed by automatic annotation (unreviewed entries).

Member: aldose 1-epimerase (EC 5.1.3.3). Genes: AX660_00040 (A0A136A6N9), AX660_01755 (A0A148KLE9)
  alpha-D-glucose = beta-D-glucose [RHEA:10264]
